Organism: Ornithinimicrobium ciconiae. Proteins placed by automatic annotation (unreviewed entries).

Member: purine-nucleoside phosphorylase (EC 2.4.2.1). Genes: FNH13_06275 (A0A516G8Z8)
  a purine 2'-deoxy-D-ribonucleoside + phosphate = a purine nucleobase + 2-deoxy-alpha-D-ribose 1-phosphate [RHEA:36431]

Pathway: purine nucleoside salvage (purine metabolism) in Ornithinimicrobium ciconiae.
